Organism: Triticum dicoccoides
Source: MapMan bin assignment (PLAZA 5.0)

Glycolysis (64):
- TRIDC7AG025170
- TRIDC5AG065170
- TRIDC6AG030820
- TRIDC2BG037810
- LOC119269814 (fructose-bisphosphate aldolase 1, cytoplasmic-like)
- LOC119267212 (ATP-dependent 6-phosphofructokinase 6-like)
- LOC119269816 (fructose-bisphosphate aldolase 1, cytoplasmic)
- TRIDC2BG028750
- TRIDC5BG049120
- LOC119316383 (phosphoglycerate kinase, cytosolic-like)
- LOC119299553 (pyrophosphate--fructose 6-phosphate 1-phosphotransferase subunit alpha-like)
- TRIDC7BG042300
- TRIDC6BG049860
- LOC119277821 (fructose-bisphosphate aldolase 1, cytoplasmic-like)
- TRIDC3BG046500
- LOC119266425 (probable lactoylglutathione lyase, chloroplastic)
- LOC119275860 (pyruvate kinase, cytosolic isozyme-like)
- TRIDC7BG015370
- TRIDC2AG007690
- LOC119341931 (fructose-bisphosphate aldolase 5, cytosolic-like)
- LOC119293701 (pyruvate kinase, cytosolic isozyme-like)
- LOC119327614 (lactoylglutathione lyase-like)
- TRIDC6BG039700
- LOC119303666 (lactoylglutathione lyase GLX1-like)
- TRIDC5BG012770
- TRIDC7BG019400
- TRIDC2BG085650
- LOC119285597 (hydroxyacylglutathione hydrolase cytoplasmic-like)
- LOC119338412 (glyceraldehyde-3-phosphate dehydrogenase 1, cytosolic-like)
- TRIDC6AG042660
- TRIDC6BG062000
- LOC119349067 (ATP-dependent 6-phosphofructokinase 6-like)
- LOC119354005 (NADP-dependent glyceraldehyde-3-phosphate dehydrogenase-like)
- TRIDC3AG041240
- LOC119366304 (protein DJ-1 homolog D-like)
- LOC119287578 (ATP-dependent 6-phosphofructokinase 6-like)
- LOC119330255 (ATP-dependent 6-phosphofructokinase 6-like)
- TRIDC3AG026300
- LOC119312727 (phosphoglycerate mutase-like protein AT74H)
- LOC119330683 (probable lactoylglutathione lyase, chloroplastic)
- LOC119312347 (lactoylglutathione lyase GLX1-like)
- TRIDC5AG045250
- LOC119269545 (triosephosphate isomerase, cytosolic-like)
- TRIDC4BG031220
- TRIDC1AG012040
- LOC119288818 (pyruvate kinase, cytosolic isozyme-like)
- TRIDC2AG076520
- LOC119331115 (glyceraldehyde-3-phosphate dehydrogenase 1, cytosolic)
- LOC119314442 (D-lactate dehydrogenase [cytochrome], mitochondrial-like)
- LOC119335445 (ATP-dependent 6-phosphofructokinase 7-like)
- LOC119277820 (fructose-bisphosphate aldolase 1, cytoplasmic-like)
- LOC119357113 (pyruvate kinase, cytosolic isozyme-like)
- LOC119324126 (phosphoglycerate mutase-like protein AT74H)
- LOC119330417 (pyrophosphate--fructose 6-phosphate 1-phosphotransferase subunit alpha-like)
- LOC119275072 (ATP-dependent 6-phosphofructokinase 6-like)
- TRIDC3AG008640
- TRIDC2BG009060
- TRIDC1BG048620
- LOC119323332 (phosphoglycerate kinase, cytosolic)
- LOC119329083 (fructose-bisphosphate aldolase 5, cytosolic-like)
- TRIDC4AG052890
- TRIDC3BG011880
- LOC119317036 (lactoylglutathione lyase)
- TRIDC2AG034100

Pyruvate oxidation (18):
- TRIDC7AG025020
- TRIDC7AG042600
- TRIDC7AG034300
- TRIDC5BG047660
- TRIDC4BG034620
- LOC119315979 (pyruvate dehydrogenase E1 component subunit alpha-1, mitochondrial)
- TRIDC1BG011360
- TRIDC7BG015310
- TRIDC6BG054710
- TRIDC2AG018890
- TRIDC1AG009170
- LOC119327734 (leghemoglobin reductase-like)
- TRIDC6AG002440
- TRIDC7BG025470
- LOC119366632 (leghemoglobin reductase-like)
- LOC119362823 (pyruvate dehydrogenase (acetyl-transferring) kinase, mitochondrial-like)
- LOC119336461 (dihydrolipoyllysine-residue acetyltransferase component 1 of pyruvate dehydrogenase complex, mitochondrial-like)
- TRIDC5AG043640

Tricarboxylic acid cycle (76):
- LOC119353088 (2-oxoglutarate dehydrogenase, mitochondrial-like)
- TRIDC2AG043250
- LOC119342136 (uncharacterized LOC119342136)
- TRIDC2AG043230
- TRIDC5BG034170
- LOC119334446 (uncharacterized LOC119334446)
- LOC119363842 (succinate dehydrogenase [ubiquinone] flavoprotein subunit, mitochondrial-like)
- LOC119327734 (leghemoglobin reductase-like)
- TRIDC7AG028230
- TRIDC7AG044730
- TRIDC1BG011360
- LOC119368852 (isocitrate dehydrogenase [NAD] catalytic subunit 5, mitochondrial-like)
- TRIDC2BG051740
- LOC119324861 (putative aconitate hydratase, cytoplasmic)
- LOC119295037 (dihydrolipoyllysine-residue succinyltransferase component of 2-oxoglutarate dehydrogenase complex 1, mitochondrial-like)
- LOC119277283 (succinate dehydrogenase subunit 4, mitochondrial-like)
- TRIDC2AG049220
- TRIDC3AG035180
- LOC119363581 (NAD-dependent malic enzyme 62 kDa isoform, mitochondrial-like)
- LOC119276401 (malate dehydrogenase 1, mitochondrial)
- TRIDC2BG046060
- LOC119354298 (succinate dehydrogenase subunit 3-2, mitochondrial-like)
- TRIDC7BG035140
- TRIDC2AG080530
- LOC119302613 (succinate dehydrogenase subunit 8A, mitochondrial-like)
- TRIDC1BG056570
- TRIDC7BG036170
- LOC119340974 (succinate dehydrogenase subunit 4, mitochondrial-like)
- TRIDC6AG032470
- TRIDC7AG005390
- TRIDC5AG071920
- LOC119354973 (2-oxoglutarate dehydrogenase, mitochondrial-like)
- LOC119364110 (2-oxoglutarate dehydrogenase, mitochondrial-like)
- LOC119349661 (malate dehydrogenase, mitochondrial-like)
- TRIDC3AG065100
- TRIDC6BG036560
- TRIDC7AG007690
- LOC119305954 (succinate dehydrogenase subunit 8A, mitochondrial-like)
- TRIDC3BG029310
- TRIDC2AG032180
- LOC119291945 (putative aconitate hydratase, cytoplasmic)
- TRIDC7AG043840
- LOC119322385 (isocitrate dehydrogenase [NAD] regulatory subunit 1, mitochondrial-like)
- TRIDC2AG023900
- TRIDC6AG029810
- LOC119366632 (leghemoglobin reductase-like)
- TRIDC5BG015150
- TRIDC6AG034990
- LOC119312001 (succinate dehydrogenase [ubiquinone] flavoprotein subunit, mitochondrial-like)
- TRIDC4AG062120
- TRIDC4BG030430
- LOC119303342 (succinate dehydrogenase [ubiquinone] flavoprotein subunit, mitochondrial-like)
- TRIDC5AG031550
- TRIDC5AG032400
- LOC119354642 (succinate dehydrogenase [ubiquinone] flavoprotein subunit, mitochondrial)
- LOC119352388 (isocitrate dehydrogenase [NAD] catalytic subunit 5, mitochondrial-like)
- TRIDC6BG041700
- TRIDC5AG063870
- TRIDC2AG038960
- LOC119312251 (succinate dehydrogenase assembly factor 2, mitochondrial-like)
- LOC119267948 (putative aconitate hydratase, cytoplasmic)
- TRIDC1AG009170
- TRIDC4AG019190
- LOC119286701 (dihydrolipoyllysine-residue succinyltransferase component of 2-oxoglutarate dehydrogenase complex 1, mitochondrial-like)
- LOC119293066 (malate dehydrogenase 1, mitochondrial-like)
- TRIDC2BG010610
- TRIDC5BG033240
- LOC119318579 (putative aconitate hydratase, cytoplasmic)
- LOC119363463 (succinate dehydrogenase subunit 3-2, mitochondrial-like)
- TRIDC2BG004950
- TRIDC2AG004360
- LOC119340709 (aconitate hydratase, cytoplasmic-like)
- TRIDC2BG029280
- LOC119316489 (citrate synthase 4, mitochondrial-like)
- TRIDC3BG073790
- LOC119320043 (citrate synthase 4, mitochondrial-like)

Oxidative phosphorylation (338):
LOC119267211, LOC119267546, LOC119268144, LOC119268315, LOC119268663, LOC119269018, LOC119269089, LOC119269215, LOC119270285, LOC119270666, LOC119272772, LOC119273475, LOC119273697, LOC119274327, LOC119274700, LOC119275956, LOC119276212, LOC119277010, LOC119277079, LOC119277224, LOC119277466, LOC119277596, LOC119278391, LOC119281879, LOC119284754,
LOC119285378, LOC119285417, LOC119285492, LOC119286124, LOC119286867, LOC119286883, LOC119287042, LOC119288158, LOC119288704, LOC119288903, LOC119290738, LOC119291227, LOC119291333, LOC119291415, LOC119291853, LOC119291855, LOC119292467, LOC119294676, LOC119294852, LOC119295415, LOC119295695, LOC119296413, LOC119296823, LOC119297164, LOC119297244,
LOC119298826, LOC119301545, LOC119302378, LOC119302925, LOC119303319, LOC119303963, LOC119303968, LOC119304039, LOC119305453, LOC119308209, LOC119311607, LOC119311654, LOC119311982, LOC119314692, LOC119316718, LOC119316914, LOC119317610, LOC119317684, LOC119318516, LOC119320035, LOC119321150, LOC119321307, LOC119323296, LOC119324525, LOC119324679,
LOC119325109, LOC119325187, LOC119325766, LOC119326404, LOC119327486, LOC119328163, LOC119329392, LOC119329919, LOC119330119, LOC119332060, LOC119332309, LOC119335720, LOC119336235, LOC119336354, LOC119336948, LOC119337497, LOC119337858, LOC119337873, LOC119337903, LOC119338410, LOC119341064, LOC119341106, LOC119342544, LOC119348710, LOC119349176,
LOC119351919, LOC119352293, LOC119353279, LOC119353593, LOC119353681, LOC119353760, LOC119354012, LOC119354358, LOC119354402, LOC119354863, LOC119355017, LOC119355071, LOC119362759, LOC119362854, LOC119362940, LOC119363699, LOC119363925, LOC119363992, LOC119365495, LOC119365561, LOC119365760, LOC119366569, TRIDC1AG006110, TRIDC1AG014380, TRIDC1AG016600,
TRIDC1AG016640, TRIDC1AG028730, TRIDC1AG029420, TRIDC1AG031610, TRIDC1AG037540, TRIDC1AG039340, TRIDC1AG044950, TRIDC1AG048530, TRIDC1AG050770, TRIDC1BG000890, TRIDC1BG005090, TRIDC1BG009140, TRIDC1BG011820, TRIDC1BG020490, TRIDC1BG023410, TRIDC1BG023430, TRIDC1BG023450, TRIDC1BG026830, TRIDC1BG037020, TRIDC1BG044720, TRIDC1BG055220, TRIDC1BG057560, TRIDC1BG059210, TRIDC1BG059540, TRIDC1BG061200,
TRIDC1BG066810, TRIDC2AG001310, TRIDC2AG017800, TRIDC2AG018410, TRIDC2AG026290, TRIDC2AG029150, TRIDC2AG034710, TRIDC2AG051600, TRIDC2AG062980, TRIDC2AG062990, TRIDC2AG063170, TRIDC2AG066980, TRIDC2BG015350, TRIDC2BG021560, TRIDC2BG022280, TRIDC2BG028550, TRIDC2BG030650, TRIDC2BG031470, TRIDC2BG034340, TRIDC2BG035450, TRIDC2BG037990, TRIDC2BG038080, TRIDC2BG038100, TRIDC2BG041070, TRIDC2BG041180,
TRIDC2BG044780, TRIDC2BG045550, TRIDC2BG051030, TRIDC2BG051040, TRIDC2BG053950, TRIDC2BG054520, TRIDC2BG067000, TRIDC2BG080590, TRIDC2BG089220, TRIDC2BG089230, TRIDC3AG012410, TRIDC3AG018830, TRIDC3AG024090, TRIDC3AG026170, TRIDC3AG026230, TRIDC3AG027280, TRIDC3AG032770, TRIDC3AG039490, TRIDC3AG041220, TRIDC3AG042440, TRIDC3AG042450, TRIDC3AG042820, TRIDC3AG050400, TRIDC3AG057640, TRIDC3AG058220,
TRIDC3AG070390, TRIDC3AG070560, TRIDC3BG001750, TRIDC3BG005800, TRIDC3BG008640, TRIDC3BG014760, TRIDC3BG017830, TRIDC3BG037270, TRIDC3BG041900, TRIDC3BG044580, TRIDC3BG044940, TRIDC3BG044970, TRIDC3BG044990, TRIDC3BG046470, TRIDC3BG048390, TRIDC3BG048400, TRIDC3BG048860, TRIDC3BG063580, TRIDC3BG080770, TRIDC3BG084290, TRIDC4AG006230, TRIDC4AG007740, TRIDC4AG010630, TRIDC4AG020930, TRIDC4AG024820,
TRIDC4AG033260, TRIDC4AG046770, TRIDC4AG057070, TRIDC4AG058120, TRIDC4AG062590, TRIDC4AG062700, TRIDC4AG067960, TRIDC4BG000450, TRIDC4BG024000, TRIDC4BG024020, TRIDC4BG024050, TRIDC4BG024090, TRIDC4BG024120, TRIDC4BG024200, TRIDC4BG034100, TRIDC4BG035410, TRIDC4BG046300, TRIDC4BG046940, TRIDC4BG055980, TRIDC4BG059860, TRIDC4BG059880, TRIDC4BG059900, TRIDC4BG061270, TRIDC5AG005050, TRIDC5AG013460,
TRIDC5AG014050, TRIDC5AG019560, TRIDC5AG025270, TRIDC5AG031440, TRIDC5AG033490, TRIDC5AG035860, TRIDC5AG057220, TRIDC5AG059060, TRIDC5AG060110, TRIDC5AG060210, TRIDC5AG060220, TRIDC5AG062110, TRIDC5AG062120, TRIDC5AG065500, TRIDC5AG069310, TRIDC5AG071650, TRIDC5BG002490, TRIDC5BG004870, TRIDC5BG004880, TRIDC5BG015580, TRIDC5BG028520, TRIDC5BG033170, TRIDC5BG037730, TRIDC5BG043660, TRIDC5BG054350,
TRIDC5BG060110, TRIDC5BG060160, TRIDC5BG063240, TRIDC5BG066960, TRIDC5BG070440, TRIDC5BG074910, TRIDC5BG081480, TRIDC6AG000020, TRIDC6AG012560, TRIDC6AG014340, TRIDC6AG016360, TRIDC6AG022840, TRIDC6AG029100, TRIDC6AG029550, TRIDC6AG030120, TRIDC6AG031540, TRIDC6AG041320, TRIDC6AG041740, TRIDC6AG051860, TRIDC6AG053460, TRIDC6AG053510, TRIDC6BG016310, TRIDC6BG033840, TRIDC6BG036010, TRIDC6BG036020,
TRIDC6BG036440, TRIDC6BG048280, TRIDC6BG049910, TRIDC6BG050830, TRIDC6BG057330, TRIDC6BG057340, TRIDC7AG004530, TRIDC7AG010450, TRIDC7AG012480, TRIDC7AG015030, TRIDC7AG020450, TRIDC7AG020490, TRIDC7AG021460, TRIDC7AG024800, TRIDC7AG024880, TRIDC7AG024900, TRIDC7AG030490, TRIDC7AG031300, TRIDC7AG036340, TRIDC7AG041500, TRIDC7AG054040, TRIDC7AG054680, TRIDC7AG059840, TRIDC7AG067050, TRIDC7AG076080,
TRIDC7BG000500, TRIDC7BG007610, TRIDC7BG011520, TRIDC7BG021380, TRIDC7BG023230, TRIDC7BG027650, TRIDC7BG027810, TRIDC7BG027820, TRIDC7BG030990, TRIDC7BG047420, TRIDC7BG057130, TRIDC7BG072750, TRIDC7BG072920

MapMan bin: Cellular respiration
Identifier: 2
Child terms with annotated genes: Cellular respiration > glycolysis (64); Cellular respiration > pyruvate oxidation (18); Cellular respiration > tricarboxylic acid cycle (76); Cellular respiration > oxidative phosphorylation (338)
